A KEGG organism pathway
Organism: Paraflavitalea soli (Prokaryotes > Bacteria > Bacteroidota > Paraflavitalea)
Derived from the reference map by orthology, which does not show that the pathway is active here.

[Reaction sequence 1]
1. Nitrate => Nitrite. Nitrite + H2O + 2 Oxidized ferredoxin <=> Nitrate + 2 Reduced ferredoxin (R00791, EC 1.7.7.2). Catalysed by ferredoxin-nitrate reductase: D3H65_04720.
2. Nitrite => Ammonia. Ammonia + 3 NAD+ + 2 H2O <=> Nitrite + 3 NADH + 3 H+ (R00787, EC 1.7.1.15). Catalysed by nitrite reductase (NADH) large subunit: D3H65_04740; nitrite reductase (NADH) small subunit: nirD (D3H65_04735).

[Further reactions]
* Ammonia => L-Glutamine. ATP + L-Glutamate + Ammonia <=> ADP + Orthophosphate + L-Glutamine (R00253, EC 6.3.1.2). Catalysed by glutamine synthetase: D3H65_14815.
* L-Glutamate <=> Ammonia. L-Glutamate + NAD+ + H2O <=> 2-Oxoglutarate + Ammonia + NADH + H+ (R00243, EC 1.4.1.3). Catalysed by glutamate dehydrogenase (NAD(P)+): D3H65_16440.
* L-Glutamate <=> Ammonia. L-Glutamate + NADP+ + H2O <=> 2-Oxoglutarate + Ammonia + NADPH + H+ (R00248, EC 1.4.1.13, 1.4.1.3). Catalysed by glutamate dehydrogenase (NAD(P)+): D3H65_16440; glutamate synthase (NADPH) large chain: D3H65_29075; glutamate synthase (NADPH) small chain: D3H65_29080.
* L-Glutamine => L-Glutamate. 2 L-Glutamate + NADP+ <=> L-Glutamine + 2-Oxoglutarate + NADPH + H+ (R00114, EC 1.4.1.13). Catalysed by glutamate synthase (NADPH) large chain: D3H65_29075; glutamate synthase (NADPH) small chain: D3H65_29080.
* CO2 => HCO3-. HCO3- + H+ <=> CO2 + H2O (R10092, EC 4.2.1.1). Catalysed by carbonic anhydrase: D3H65_24795, D3H65_12955, D3H65_24860.
* 2-Nitropropane => Nitrite. Ethylnitronate + Oxygen + Reduced FMN <=> Acetaldehyde + Nitrite + FMN + H2O (R00025, EC 1.13.12.16). Catalysed by nitronate monooxygenase: D3H65_30225, D3H65_02595.

[Other genes on the map]
* D3H65_04725: NarK family nitrate/nitrite MFS transporter [K02575]

Name of this pathway: Nitrogen metabolism - Paraflavitalea soli
KEGG pathway pseg00910
Class: Metabolism > Energy metabolism
